Organism: Metallosphaera sedula. Proteins placed by automatic annotation (unreviewed entries).

Sub-pathway: 5-phospho-alpha-D-ribose 1-diphosphate from D-ribose 5-phosphate (route I)
Step 1 of 1: ribose-phosphate diphosphokinase (EC 2.7.6.1). Genes: prs (DFR88_09260, A0A4D8S3C7)
  D-ribose 5-phosphate + ATP = 5-phospho-alpha-D-ribose 1-diphosphate + AMP + H(+) [RHEA:15609]

Pathway: 5-phospho-alpha-D-ribose 1-diphosphate biosynthesis (metabolic intermediate biosynthesis) in Metallosphaera sedula.
